Glyoxylate and dicarboxylate metabolism - Microcella alkaliphila
KEGG pathway malk00630
Organism: Microcella alkaliphila (Prokaryotes > Bacteria > Actinomycetota > Microcella)
Genes are placed on KEGG's reference pathway by orthology. The organism may not use every step.
Class: Metabolism > Carbohydrate metabolism

Glyoxylate cycle (module M00012, partly present)
(1) Acetyl-CoA + Oxaloacetate <=> Citrate. Citrate + CoA <=> Acetyl-CoA + H2O + Oxaloacetate (R00351, EC 2.3.3.1, 2.3.3.5). Catalysed by citrate synthase: gltA (MalAC0309_2189); 2-methylcitrate synthase: gltA (MalAC0309_0761).
(2) Citrate <=> cis-Aconitate. Citrate <=> cis-Aconitate + H2O (R01325, EC 4.2.1.3). Catalysed by aconitate hydratase A / 2-methylisocitrate dehydratase: acnA (MalAC0309_1341).
(3) cis-Aconitate <=> Isocitrate. Isocitrate <=> cis-Aconitate + H2O (R01900, EC 4.2.1.3). Catalysed by aconitate hydratase A / 2-methylisocitrate dehydratase: acnA.
(4) Isocitrate => Glyoxylate. Isocitrate <=> Succinate + Glyoxylate (R00479, EC 4.1.3.1). Catalysed by isocitrate/methylisocitrate lyase: MalAC0309_0296.
(5) Acetyl-CoA + Glyoxylate <=> (S)-Malate. (S)-Malate + CoA <=> Acetyl-CoA + H2O + Glyoxylate (R00472, EC 2.3.3.9). Catalysed by malate synthase: MalAC0309_0297.
(6) (S)-Malate <=> Oxaloacetate. Reaction R00342. No gene is listed for this step.

Further reactions
Acetyl-CoA => Acetoacetyl-CoA. 2 Acetyl-CoA <=> CoA + Acetoacetyl-CoA (R00238, EC 2.3.1.9). Catalysed by acetyl-CoA C-acetyltransferase: MalAC0309_1811.
Propanoyl-CoA => (S)-Methylmalonyl-CoA. ATP + Propanoyl-CoA + HCO3- <=> ADP + Orthophosphate + (S)-Methylmalonyl-CoA (R01859, EC 6.4.1.3). Catalysed by acetyl-CoA/propionyl-CoA/long-chain acyl-CoA carboxylase, biotin carboxylase, biotin carboxyl carrier protein: MalAC0309_2326; propionyl-CoA/long-chain acyl-CoA carboxylase carboxyl transferase subunit: MalAC0309_2319.
2-Phosphoglycolate => Glycolate. 2-Phosphoglycolate + H2O <=> Glycolate + Orthophosphate (R01334, EC 3.1.3.18). Catalysed by phosphoglycolate phosphatase: MalAC0309_0254.
Glycolate + Oxygen <=> Glyoxylate + Hydrogen peroxide (R00475, EC 1.1.3.15). Catalysed by glycolate dehydrogenase FAD-linked subunit: MalAC0309_1260.
Hydrogen peroxide => Oxygen. 2 Hydrogen peroxide <=> Oxygen + 2 H2O (R00009, EC 1.11.1.6). Catalysed by catalase: cat (MalAC0309_2243).
Glyoxylate + L-Glutamate => 2-Oxoglutarate + Glycine. Glycine + 2-Oxoglutarate <=> Glyoxylate + L-Glutamate (R00372, EC 2.6.1.-). Catalysed by 2-aminoadipate transaminase: MalAC0309_0213.
Glyoxylate => Glycine. L-Alanine + Glyoxylate <=> Pyruvate + Glycine (R00369, EC 2.6.1.-). Catalysed by 2-aminoadipate transaminase: MalAC0309_0213.
Glycine => L-Serine. 5,10-Methylenetetrahydrofolate + Glycine + H2O <=> Tetrahydrofolate + L-Serine (R00945, EC 2.1.2.1). Catalysed by glycine hydroxymethyltransferase: glyA (MalAC0309_0589).
Glycine => Ammonia. Glycine + Tetrahydrofolate + NAD+ <=> 5,10-Methylenetetrahydrofolate + Ammonia + CO2 + NADH + H+ (R01221, EC 1.4.1.27). Catalysed by glycine cleavage system P protein (glycine dehydrogenase): gcvP (MalAC0309_0911); dihydrolipoyl dehydrogenase: MalAC0309_1323; glycine cleavage system T protein (aminomethyltransferase): gcvT (MalAC0309_0909); glycine cleavage system H protein: gcvH (MalAC0309_0910).
2-Oxoglutarate + Glyoxylate => 2-Hydroxy-3-oxoadipate. 2-Hydroxy-3-oxoadipate + CO2 <=> 2-Oxoglutarate + Glyoxylate (R00474, EC 2.2.1.5). Catalysed by multifunctional 2-oxoglutarate metabolism enzyme: kgd (MalAC0309_2119).
Glycolate => Glyoxylate. Glycolate + Acceptor <=> Glyoxylate + Reduced acceptor (R00476, EC 1.1.99.14). Catalysed by glycolate dehydrogenase FAD-linked subunit: MalAC0309_1260.
L-Glutamate => L-Glutamine. ATP + L-Glutamate + Ammonia <=> ADP + Orthophosphate + L-Glutamine (R00253, EC 6.3.1.2). Catalysed by glutamine synthetase: MalAC0309_1575, MalAC0309_1577, MalAC0309_2149.
Hydroxypyruvate <=> 2-Hydroxy-3-oxopropanoate (R01394, EC 5.3.1.22). Catalysed by hydroxypyruvate isomerase: MalAC0309_2464.
D-Glycerate => 2-Phospho-D-glycerate. D-Glycerate + ATP <=> 2-Phospho-D-glycerate + ADP (R08572, EC 2.7.1.165). Catalysed by glycerate 2-kinase: MalAC0309_0093, MalAC0309_2509.
Acetate => Acetyl-CoA. ATP + Acetate + CoA <=> AMP + Diphosphate + Acetyl-CoA (R00235, EC 6.2.1.1). Catalysed by acetyl-CoA synthetase: acsA (MalAC0309_0602).
4-Hydroxy-2-oxoglutarate <=> Pyruvate + Glyoxylate (R00470, EC 4.1.3.42). Catalysed by 2-dehydro-3-deoxyphosphogluconate aldolase / (4S)-4-hydroxy-2-oxoglutarate aldolase: MalAC0309_0181, MalAC0309_2468.
N-Formylderivatives => Formate. 10-Formyltetrahydrofolate + H2O <=> Formate + Tetrahydrofolate (R00944, EC 3.5.1.10). Catalysed by formyltetrahydrofolate deformylase: purU (MalAC0309_0587).

Modules complete in this genome
Glycine cleavage system (M00621)
